Organism: Oryza brachyantha
Source: MapMan bin assignment (PLAZA 5.0)

Genes assigned to this bin (40):
LOC102699449, LOC102703789, LOC102705346, LOC102705362, LOC102709520, LOC102710715, LOC102711619, LOC102713421, LOC102715122, LOC102715951, LOC102721027, LOC102721315, OB0297G10010, OB02G33430, OB02G37530, OB02G37890, OB03G11980, OB03G42010, OB04G12240, OB04G12260, OB04G27440, OB05G10150, OB06G18400, OB06G18440, OB06G18450,
OB06G20950, OB06G20970, OB07G20600, OB07G20610, OB08G18450, OB08G21670, OB08G26350, OB09G14850, OB10G13880, OB11G16870, OB11G16920, OB11G16970, OB11G16980, OB11G16990, OB11G18240

MapMan bin: Enzyme classification > EC_2 transferases > EC_2.1 transferase transferring one-carbon group
Identifier: 50.2.1
Parent bin: Enzyme classification > EC_2 transferases
